Organism: Streptomyces indicus. Proteins placed by automatic annotation (unreviewed entries).

Sub-pathway: 7,8-diaminononanoate from 8-amino-7-oxononanoate (SAM route)
Step 1 of 1: adenosylmethionine--8-amino-7-oxononanoate transaminase (EC 2.6.1.62). Genes: bioA (SAMN05421806_105267, A0A1G8ZYJ4)
  (8S)-8-amino-7-oxononanoate + S-adenosyl-L-methionine = S-adenosyl-4-methylsulfanyl-2-oxobutanoate + (7R,8S)-7,8-diammoniononanoate [RHEA:16861]

Sub-pathway: biotin from 7,8-diaminononanoate
Step 1 of 2: dethiobiotin synthase (EC 6.3.3.3). Genes: bioD (SAMN05421806_105268, A0A1G8ZYN8)
  (7R,8S)-7,8-diammoniononanoate + CO2 + ATP = (4R,5S)-dethiobiotin + ADP + phosphate + 3 H(+) [RHEA:15805]
Step 2 of 2: biotin synthase (EC 2.8.1.6). Genes: bioB (SAMN05421806_105266, A0A1G8ZZZ2)
  (4R,5S)-dethiobiotin + (sulfur carrier)-SH + 2 reduced [2Fe-2S]-[ferredoxin] + 2 S-adenosyl-L-methionine = (sulfur carrier)-H + biotin + 2 5'-deoxyadenosine + 2 L-methionine + 2 oxidized [2Fe-2S]-[ferredoxin] [RHEA:22060]

Pathway: biotin biosynthesis (cofactor biosynthesis) in Streptomyces indicus.
